Pathway: Nucleotide excision repair - Candidatus Pantoea carbekii US
KEGG pathway pck03420
Organism: Candidatus Pantoea carbekii US (Prokaryotes > Bacteria > Enterobacteria > Pantoea)
The steps and any description are KEGG's general ones. This genome's genes are matched to them by orthology.
Class: Genetic Information Processing > Replication and repair

[Genes]
BMSBPS_0310: transcription-repair coupling factor Mfd [K03723; EC 5.6.2.4]
BMSBPS_0624: UvrABC system protein A UvrA [K03701]
BMSBPS_0374: UvrABC system protein B UvrB [K03702]
BMSBPS_0334: UvrABC system protein C [K03703]
BMSBPS_0472: DNA helicase II UvrD [K03657; EC 5.6.2.4]
BMSBPS_0151: NAD-dependent DNA ligase LigA [K01972; EC 6.5.1.2]
